EMBL GEMs Arthrospira platensis NIES 39: Purine and Pyrimidine Biosynthesis
Organism: Arthrospira platensis NIES 39
22 reactions and 22 genes.
The model file names no subsystems; reactions are grouped by the subsystem or pathway that their identifiers have in BiGG, VMH, KEGG or MetaCyc, so a group may be only a fragment of its pathway.

1. Adenylosuccinate synthase, EC 6.3.4.4
   L-Aspartate + GTP + IMP => N6-(1,2-Dicarboxyethyl)-AMP + GDP + 2 H+ + Phosphate  (cytosol)
   Genes: WP_006618008.1

2. Adenylsuccinate lyase, EC 4.3.2.2
   N6-(1,2-Dicarboxyethyl)-AMP <=> AMP + Fumarate  (cytosol)
   Genes: WP_006619058.1

3. Adenylosuccinate lyase, EC 4.3.2.2
   (S)-2-[5-Amino-1-(5-phospho-D-ribosyl)imidazole-4-carboxamido]succinate <=> 5-Amino-1-(5-Phospho-D-ribosyl)imidazole-4-carboxamide + Fumarate  (cytosol)
   Genes: WP_006619058.1

4. Phosphoribosylaminoimidazolecarboxamide formyltransferase, EC 2.1.2.3
   10-Formyltetrahydrofolate + 5-Amino-1-(5-Phospho-D-ribosyl)imidazole-4-carboxamide <=> 5-Formamido-1-(5-phospho-D-ribosyl)imidazole-4-carboxamide + 5,6,7,8-Tetrahydrofolate  (cytosol)
   Genes: WP_014275214.1

5. IMP cyclohydrolase, EC 3.5.4.10
   H2O + IMP <=> 5-Formamido-1-(5-phospho-D-ribosyl)imidazole-4-carboxamide  (cytosol)
   Genes: WP_014275214.1

6. Phosphoribosylglycinamide formyltransferase, EC 2.1.2.2
   10-Formyltetrahydrofolate + N1-(5-Phospho-D-ribosyl)glycinamide <=> N2-Formyl-N1-(5-phospho-D-ribosyl)glycinamide + H+ + 5,6,7,8-Tetrahydrofolate  (cytosol)
   Genes: WP_014277559.1

7. Phosphoribosylformylglycinamidine synthase, EC 6.3.5.3
   ATP + N2-Formyl-N1-(5-phospho-D-ribosyl)glycinamide + L-Glutamine + H2O => ADP + 2-(Formamido)-N1-(5-phospho-D-ribosyl)acetamidine + L-Glutamate + H+ + Phosphate  (cytosol)
   Genes: WP_014274365.1

8. Phosphoribosylaminoimidazole synthase, EC 6.3.3.1
   ATP + 2-(Formamido)-N1-(5-phospho-D-ribosyl)acetamidine => ADP + 5-amino-1-(5-phospho-D-ribosyl)imidazole + 2 H+ + Phosphate  (cytosol)
   Genes: WP_006618967.1

9. Phosphoribosylaminoimidazole carboxylase, EC 6.3.4.18
   5-amino-1-(5-phospho-D-ribosyl)imidazole + ATP + Bicarbonate => 5-phosphoribosyl-5-carboxyaminoimidazole + ADP + H+ + Phosphate  (cytosol)
   Genes: WP_006619486.1

10. Phosphoribosylaminoimidazole carboxylase (mutase rxn), EC 5.4.99.18
   5-amino-1-(5-phospho-D-ribosyl)imidazole-4-carboxylate <=> 5-phosphoribosyl-5-carboxyaminoimidazole  (cytosol)
   Genes: WP_006619486.1

11. Aspartate carbamoyltransferase, EC 2.1.3.2
   L-Aspartate + Carbamoyl phosphate => N-Carbamoyl-L-aspartate + H+ + Phosphate  (cytosol)
   Genes: WP_006619502.1

12. Dihydroorotase, EC 3.5.2.3
   (S)-Dihydroorotate + H2O <=> N-Carbamoyl-L-aspartate + H+  (cytosol)
   Genes: WP_006619213.1 or WP_014276684.1

13. CTP synthase (glutamine), EC 6.3.4.2
   ATP + L-Glutamine + H2O + UTP => ADP + CTP + L-Glutamate + 2 H+ + Phosphate  (cytosol)
   Genes: WP_006618167.1

14. Dihydoorotic acid dehydrogenase  irreversible, EC 1.3.99.11
   (S)-Dihydroorotate + O2 => Hydrogen peroxide + Orotate  (cytosol)
   Genes: WP_006616466.1

15. Orotate phosphoribosyltransferase, EC 2.4.2.10
   Orotidine 5'-phosphate + Diphosphate <=> Orotate + 5-Phospho-alpha-D-ribose 1-diphosphate  (cytosol)
   Genes: WP_006619596.1 or WP_014274138.1

16. Glutamine phosphoribosyldiphosphate amidotransferase, EC 2.4.2.14
   L-Glutamine + H2O + 5-Phospho-alpha-D-ribose 1-diphosphate => L-Glutamate + Diphosphate + 5-Phospho-beta-D-ribosylamine  (cytosol)
   Genes: WP_014274366.1

17. Phosphoribosylglycinamide synthase, EC 6.3.4.13
   ATP + Glycine + 5-Phospho-beta-D-ribosylamine <=> ADP + N1-(5-Phospho-D-ribosyl)glycinamide + H+ + Phosphate  (cytosol)
   Genes: WP_014276858.1

18. IMP dehydrogenase, EC 1.1.1.205
   H2O + IMP + NAD+ => H+ + NADH + Xanthosine 5'-phosphate  (cytosol)
   Genes: WP_006617713.1 or WP_043468276.1 or WP_043469032.1

19. GMP synthase, EC 6.3.5.2
   ATP + Ammonium + Xanthosine 5'-phosphate => AMP + GMP + 2 H+ + Diphosphate  (cytosol)
   Genes: WP_006619883.1

20. GMP synthase, EC 6.3.5.2
   ATP + L-Glutamine + H2O + Xanthosine 5'-phosphate => AMP + L-Glutamate + GMP + 2 H+ + Diphosphate  (cytosol)
   Genes: WP_006619883.1

21. Orotidine-5'-phosphate decarboxylase, EC 4.1.1.23
   H+ + Orotidine 5'-phosphate => CO2 + UMP  (cytosol)
   Genes: WP_014274138.1 or WP_014275744.1

22. Phosphoribosylaminoimidazolesuccinocarboxamide synthase, EC 6.3.2.6
   5-amino-1-(5-phospho-D-ribosyl)imidazole-4-carboxylate + L-Aspartate + ATP => (S)-2-[5-Amino-1-(5-phospho-D-ribosyl)imidazole-4-carboxamido]succinate + ADP + H+ + Phosphate  (cytosol)
   Genes: WP_014274018.1